Organism: Jiangella anatolica. Proteins placed by automatic annotation (unreviewed entries).

Sub-pathway: phenylpyruvate from prephenate
Step 1 of 1: prephenate dehydratase (EC 4.2.1.51). Genes: pheA (C1I92_01100, A0A2W2CDQ5)
  prephenate + H(+) = 3-phenylpyruvate + CO2 + H2O [RHEA:21648]

Pathway: L-phenylalanine biosynthesis (amino-acid biosynthesis) in Jiangella anatolica.
